Lactobacillus crispatus VSI08

Carbohydrate-active enzymes of this genome, by CAZy family (locus or protein name [GenBank protein]).
Taxonomy ID: 47770
Lineage: cellular organisms; Bacteria; Bacillati; Bacillota; Bacilli; Lactobacillales; Lactobacillaceae; Lactobacillus
Glycoside Hydrolases (GH) in 33 proteins; GlycosylTransferases (GT) in 22 proteins; Carbohydrate Esterases (CE) in 2 proteins; Carbohydrate-Binding Modules (CBM) in 6 proteins

GH1
  PUW54_07495 [WEB60885.1]
  PUW54_07450 [WEB60876.1]
  PUW54_08205 [WEB61019.1]
  PUW54_07435 [WEB60873.1]
GH4
  PUW54_10015 [WEB61346.1]
GH8
  PUW54_07310 [WEB60850.1]
  PUW54_00665 [WEB61777.1]
GH13
  PUW54_04085 (GtfA) [WEB62357.1]
  PUW54_01495 [WEB62727.1]
  PUW54_11060 [WEB61540.1]
  PUW54_06280 (TreC) [WEB60660.1]
GH25
  PUW54_04325 [WEB62397.1]
  PUW54_11355 [WEB61595.1]
  PUW54_08760 [WEB61123.1]
  PUW54_06105 [WEB60626.1]
  PUW54_05210 [WEB62561.1]
  PUW54_05690 [WEB62650.1]
GH31
  PUW54_10675 [WEB61468.1]
  PUW54_00845 [WEB61812.1]
GH32
  PUW54_02295 [WEB62066.1]
GH36
  PUW54_04080 [WEB62356.1]
GH38
  PUW54_10100 [WEB61360.1]
  PUW54_10070 [WEB61355.1]
GH65
  PUW54_11050 [WEB61538.1]
GH73
  PUW54_09240 [WEB61211.1]
  PUW54_01095 [WEB61858.1]
GH125
  PUW54_10125 (fragment) [WEB61365.1]
GH170
  PUW54_05245 [WEB62568.1]
  PUW54_11255 [WEB61576.1]
  PUW54_02800 [WEB62129.1]
GHnc
  PUW54_05115 [WEB62543.1]
GT1
  PUW54_10245 (fragment) [WEB61388.1]
  PUW54_10250 (fragment) [WEB61389.1]
GT2
  PUW54_10205 [WEB61380.1]
  PUW54_00760 [WEB61795.1]
  PUW54_07900 [WEB60965.1]
  PUW54_07315 [WEB60851.1]
  PUW54_10230 [WEB61385.1]
GT4
  PUW54_10240 [WEB61387.1]
  PUW54_02695 [WEB62116.1]
  PUW54_09290 [WEB61219.1]
  PUW54_02690 [WEB62115.1]
  PUW54_10255 [WEB61390.1]
GT8
  PUW54_00490 [WEB61750.1]
  PUW54_02130 (fragment) [WEB62040.1]
  PUW54_00510 [WEB61752.1]
GT26
  PUW54_09295 [WEB61220.1]
GT28
  PUW54_07790 (MurG) [WEB60943.1]
GT32
  PUW54_09255 [WEB61213.1]
GT51
  PUW54_03055 [WEB62175.1]
  PUW54_05950 [WEB62699.1]
GT119
  PUW54_07965 [WEB60978.1]
  PUW54_07660 [WEB60917.1]
CE9
  PUW54_00850 (NagA) [WEB61813.1]
  PUW54_03845 (NagA) [WEB62316.1]
CBM34+GH13
  PUW54_11055 [WEB61539.1]
CBM41+CBM48+GH13
  PUW54_04145 (PulA) [WEB62367.1]
CBM50
  PUW54_05120 [WEB62544.1]
  PUW54_06670 [WEB60729.1]
  PUW54_05060 [WEB62532.1]